One subsystem of 1917870.4 (emmamglass/ProbioticsAndWomensHealth), a genome-scale metabolic model of Clostridium pacaense: 3 reactions and 3 genes.
The model file names no subsystems; reactions are grouped by the subsystem or pathway that their identifiers have in BiGG, VMH, KEGG or MetaCyc, so a group may be only a fragment of its pathway.
Identifiers like psuu:Psuf_018500 are KEGG genes, often of other species, which seem to stand in for this genome's matching genes.

reaction | equation | compartment | EC | gene rule | PMID
4-fluoromuconolactone lyase (decyclizing) | 4-Fluoromuconolactone → 3-Fluoro-cis,cis-muconate + H+ | cytosol | 5.5.1.1 | psuu:Psuf_018500 | -
5-fluoromuconolactone lactonohydrolase | 5-Fluoromuconolactone + H2O ⇌ F- + 2 H+ + Maleylacetate | cytosol | 3.1.1.45 | lgl:AO203_08880 or thac:CSC3H3_06010 | -
4-fluoromuconolactone lactonohydrolase | H2O + 4-Fluoromuconolactone ⇌ 2 H+ + F- + Maleylacetate | cytosol | 3.1.1.45 | lgl:AO203_08880 or thac:CSC3H3_06010 | -

Subsystem: Fluorobenzoate degradation